FAD biosynthesis in Luteimonas marina

Class: Cofactor biosynthesis. Proteins placed by automatic annotation (unreviewed entries).

Sub-pathway: FAD from FMN
Step 1 of 1: FAD synthase (EC 2.7.7.2); riboflavin kinase (EC 2.7.1.26). Genes: FQY83_09435 (A0A5C5U335)
  FMN + ATP + H(+) = FAD + diphosphate [RHEA:17237]
  riboflavin + ATP = FMN + ADP + H(+) [RHEA:14357]
